Organism: Tatumella ptyseos ATCC 33301. Proteins placed by automatic annotation (unreviewed entries).

Sub-pathway: (R,R)-butane-2,3-diol from pyruvate
Step 2 of 3: acetolactate decarboxylase (EC 4.1.1.5). Genes: budA (GTPT_2463, A0A085JCS7)
  (2S)-2-acetolactate + H(+) = (R)-acetoin + CO2 [RHEA:21580]

Pathway: (R,R)-butane-2,3-diol biosynthesis (polyol metabolism) in Tatumella ptyseos ATCC 33301.
